Solute transport > carrier-mediated transport > MFS superfamily > SP family > polyol/monosaccharide transporter (PLT)
Tarenaya hassleriana, MapMan bin assignment (PLAZA 5.0)

Identifier: 24.2.2.1.7
Parent bin: Solute transport > carrier-mediated transport > MFS superfamily > SP family

Genes assigned to this bin (13):
THA.LOC104807444, THA.LOC104804556, THA.LOC104819792, THA.LOC104807327, THA.LOC104819601, THA.LOC104814497, THA.LOC104807328, THA.LOC104807443, THA.LOC104804912, THA.LOC104811112, THA.LOC104804913, THA.LOC104807103, THA.LOC104804914
